# Starch and sucrose metabolism - Mycetocola spongiae
KEGG pathway mspo00500
Organism: Mycetocola spongiae (Prokaryotes > Bacteria > Actinomycetota > Mycetocola)
Genes are placed on KEGG's reference pathway by orthology. The organism may not use every step.
Class: Metabolism > Carbohydrate metabolism

## Reactions
D-Glucose 1-phosphate => UDP-glucose. UTP + D-Glucose 1-phosphate <=> Diphosphate + UDP-glucose (R00289, EC 2.7.7.9). Catalysed by UTP--glucose-1-phosphate uridylyltransferase: galU (KXZ72_13035).
D-Glucose 1-phosphate <=> D-Glucose 6-phosphate (R08639, EC 5.4.2.2). Catalysed by phosphoglucomutase: pgm (KXZ72_08975).
D-Glucose => D-Glucose 6-phosphate. ATP + D-Glucose <=> ADP + D-Glucose 6-phosphate (R00299, EC 2.7.1.2). Catalysed by glucokinase: KXZ72_03740, KXZ72_06375, KXZ72_08495, KXZ72_08590.
D-Glucose 6-phosphate <=> D-Fructose 6-phosphate (R00771, EC 5.3.1.9). Catalysed by glucose-6-phosphate isomerase: KXZ72_03260.
UDP-glucose + D-Glucose 6-phosphate => alpha,alpha'-Trehalose 6-phosphate. UDP-glucose + alpha-D-Glucose 6-phosphate <=> UDP + alpha,alpha'-Trehalose 6-phosphate (R02737, EC 2.4.1.15). Catalysed by trehalose 6-phosphate synthase: otsA (KXZ72_14490).
alpha,alpha'-Trehalose 6-phosphate => alpha,alpha-Trehalose. alpha,alpha'-Trehalose 6-phosphate + H2O <=> alpha,alpha-Trehalose + Orthophosphate (R02778, EC 3.1.3.12). Catalysed by trehalose 6-phosphate phosphatase: otsB (KXZ72_14495).
Cellobiose => D-Glucose. Cellobiose + H2O <=> 2 D-Glucose (R00306, EC 3.2.1.21). Catalysed by beta-glucosidase: KXZ72_12725, KXZ72_12895; beta-glucosidase: KXZ72_01775.
6-Phospho-beta-D-glucosyl-(1,4)-D-glucose => D-Glucose 6-phosphate + D-Glucose. 6-Phospho-beta-D-glucosyl-(1,4)-D-glucose + H2O <=> D-Glucose + D-Glucose 6-phosphate (R00839, EC 3.2.1.86). Catalysed by 6-phospho-beta-glucosidase: KXZ72_03955.
Cellodextrin => Cellobiose + D-Glucose. Cellodextrin + (n-2) H2O <=> (n-2) D-Glucose + Cellobiose (R02887, EC 3.2.1.21). Catalysed by beta-glucosidase: KXZ72_12725, KXZ72_12895; beta-glucosidase: KXZ72_01775.
Starch <=> Dextrin + Maltose (R02112, EC 3.2.1.1). Catalysed by maltose alpha-D-glucosyltransferase / alpha-amylase: treS (KXZ72_03090).
Maltose <=> alpha,alpha-Trehalose (R01557, EC 5.4.99.16). Catalysed by maltose alpha-D-glucosyltransferase / alpha-amylase: treS.
Maltodextrin => Maltose. Maltodextrin + H2O <=> Maltose (R11262, EC 3.2.1.1). Catalysed by maltose alpha-D-glucosyltransferase / alpha-amylase: treS.
D-Fructose => D-Fructose 6-phosphate. ATP + D-Fructose <=> ADP + D-Fructose 6-phosphate (R00760, EC 2.7.1.4). Catalysed by fructokinase: KXZ72_08535, KXZ72_14590.
beta-D-Glucoside => D-Glucose. beta-D-Glucoside + H2O <=> D-Glucose + ROH (R03527, EC 3.2.1.21). Catalysed by beta-glucosidase: KXZ72_12725, KXZ72_12895; beta-glucosidase: KXZ72_01775.
